Sulfate assimilation in Malurus elegans

Class: Sulfur metabolism. Proteins placed by automatic annotation (unreviewed entries).

Other members. Genes: Papss2 (MALELE_R11196, A0A7K6H8S3)
